MapMan bin: Nucleotide metabolism > deoxynucleotide metabolism > ribonucleoside-diphosphate reductase dimer > small subunit
Species: Galdieria sulphuraria
Database: MapMan bin assignment (Mercator4 X4, Ensembl Plants 39)
Identifier: 6.3.1.2
Parent bin: Nucleotide metabolism > deoxynucleotide metabolism > ribonucleoside-diphosphate reductase dimer

Genes assigned to this bin (3):
- Gasu_32100 (ribonucleotide reductase small subunit)
- Gasu_57540 (ribonucleoside-diphosphate reductase subunit M2)
- Gasu_62220 (ribonucleotide reductase small subunit)
